Organism: Halodesulfurarchaeum formicicum HTSR1, genome GCF_001767315.1 (Euryarchaeota); 1 of 18 orthologous groups of one pathway present.

- VirB11, Type IV secretion system ATPase VirB11/Archaellum biosynthesis ATPase ArlI/FlaI (COG0630): HTSR_RS03930 (WP_070364719.1, 555 aa), HTSR_RS05940 (WP_070365084.1, 867 aa), HTSR_RS06635 (WP_070365219.1, 607 aa), HTSR_RS07335 (WP_070365349.1, 682 aa)
Not found in this genome: VirB1 (COG6031), VirB2 (COG3838), VirB3 (COG3702), VirB4 (COG3451), VirB5 (COG6032), VirB6 (COG3704), VirB7 (COG6033), VirB8 (COG3736), VirB9 (COG3504), VirB10 (COG2948), VirD2 (COG3843), VirD4 (COG3505), VirJ (COG3946), TraF (COG4959), TrbD (COG5268), TrbF (COG3701), TrbL (COG3846)

Pathway or system: Type IV secretion system.
